# Chloroalkane and chloroalkene degradation - Thiothrix litoralis
KEGG pathway tlo00625
Organism: Thiothrix litoralis (Prokaryotes > Bacteria > other Gammaproteobacteria > Thiothrix)
Genes are placed on KEGG's reference pathway by orthology. The organism may not use every step.
Class: Metabolism > Xenobiotics biodegradation and metabolism

Reactions:
2-Chloroethanol => Chloroacetaldehyde. 2-Chloroethanol + 2 Ferricytochrome c <=> Chloroacetaldehyde + 2 Ferrocytochrome c + 2 H+ (R05285, EC 1.1.2.8). Catalysed by alcohol dehydrogenase (cytochrome c): J9253_13805.
Chloroacetic acid => Glycolate. Chloroacetic acid + H2O <=> Glycolate + Hydrochloric acid (R05287, EC 3.8.1.2). Catalysed by 2-haloacid dehalogenase: J9253_00715.
Acetylene => Ethylene. Acetylene + Reduced ferredoxin + 2 H+ + ATP + H2O <=> Ethylene + Oxidized ferredoxin + ADP + Orthophosphate (R05496, EC 1.18.6.1). Catalysed by nitrogenase molybdenum-iron protein alpha chain: nifD (J9253_07010); nitrogenase iron protein NifH: nifH (J9253_07005); nitrogenase molybdenum-iron protein beta chain: nifK (J9253_07015).

Compounds on the reference map, across all species:
CO2; Acetyl-CoA; Glyoxylate; Formate; Formaldehyde; Acetaldehyde; Glycolate; Oxalate; 3-Oxopropanoate; CO; Ethylene glycol; Acetylene; Dichloromethane; Ethylene; Ethylene oxide; trans-1,3-Dichloropropene; cis-1,3-Dichloropropene; trans-3-Chloro-2-propene-1-ol; cis-3-Chloro-2-propene-1-ol; trans-3-Chloroallyl aldehyde; trans-3-Chloroacrylic acid; cis-3-Chloroacrylic acid; 1,2-Dichloroethane; 2-Chloroethanol; Chloroacetaldehyde; Chloroacetic acid; Tetrachloroethene; Trichloroethene; trans-1,2-Dichloroethene; cis-1,2-Dichloroethene; Vinyl chloride; Trichloroethanol; TCE epoxide; Dichloroacetate; Trichloroacetate; Chloral; cis-3-Chloroallyl aldehyde; 1,1,1-Trichloroethane; 1,1-Dichloroethane; Chloroethane; Chloroethylene oxide; 2-Hydroxyethyl-CoM; 2-Chloro-2-hydroxyethyl-CoM

Related pathways:
Pyruvate metabolism; Glyoxylate and dicarboxylate metabolism; Methane metabolism
